Protein pupylation in Streptomyces hundungensis

Class: Protein modification. Proteins placed by automatic annotation (unreviewed entries).

Other members. Genes: pafA (DWB77_06114, A0A387HR10)
